# Coenzyme metabolism > prenylquinone biosynthesis > plastoquinone biosynthesis > MSBQ-methyltransferase (APG1)

Organism: Brassica oleracea
Source: MapMan bin assignment (PLAZA 5.0)

Genes assigned to this bin (1):
- BolC6t38031H

Identifier: 7.8.4.2
Parent bin: Coenzyme metabolism > prenylquinone biosynthesis > plastoquinone biosynthesis
